Organism: Tripterygium wilfordii
Source: MapMan bin assignment (PLAZA 5.0)

Genes assigned to this bin (1):
- TWI12G0933

MapMan bin: RNA biosynthesis > RNA polymerase II-dependent transcription > transcription co-activation > MEDIATOR complex > tail module > component MED14
Identifier: 15.3.4.4.3.4
Parent bin: RNA biosynthesis > RNA polymerase II-dependent transcription > transcription co-activation > MEDIATOR complex > tail module
